Organism: Exophiala aquamarina CBS 119918. Proteins placed by automatic annotation (unreviewed entries).

Other members. Genes: A1O9_13159 (A0A072NSH7), A1O9_12571 (A0A072NVK2), A1O9_11684 (A0A072NZI3), A1O9_10532 (A0A072P1J8), A1O9_07970 (A0A072P8G8), A1O9_08468 (A0A072P8W9), A1O9_07619 (A0A072P9S5), A1O9_10500 (A0A072PD67), A1O9_10565 (A0A072PDD1), A1O9_06150 (A0A072PDR6), A1O9_05708 (A0A072PEX0), A1O9_09461 (A0A072PFJ8), A1O9_04371 (A0A072PIE4), A1O9_01899 (A0A072PJS7), A1O9_02047 (A0A072PKT0), A1O9_02203 (A0A072PLL3), A1O9_07070 (A0A072PMY5), A1O9_01815 (A0A072PVU2)

Pathway: protein ubiquitination (protein modification) in Exophiala aquamarina CBS 119918.
